Glycolysis / Gluconeogenesis - Calliphora vicina (urban bluebottle blowfly)
KEGG pathway cvj00010
Organism: Calliphora vicina (urban bluebottle blowfly) (Eukaryotes > Animals > Insects > Diptera)
Derived from the reference map by orthology, which does not show that the pathway is active here.
Only part of this genome's gene assignments is listed here.
Class: Metabolism > Carbohydrate metabolism

[Glycolysis (Embden-Meyerhof pathway), glucose => pyruvate (module M00001, complete in this genome)]
(1) alpha-D-Glucose => alpha-D-Glucose 6-phosphate. ATP + alpha-D-Glucose <=> ADP + alpha-D-Glucose 6-phosphate (R01786, EC 2.7.1.1). Catalysed by hexokinase: 135949037, Hex-C (135959945), 135963693. Alternatively: alpha-D-Glucose + ADP <=> alpha-D-Glucose 6-phosphate + AMP (R09085, EC 2.7.1.147). Catalysed by ADP-dependent glucokinase: 135953449.
(2) alpha-D-Glucose 6-phosphate <=> D-Fructose 6-phosphate (R13199, EC 5.3.1.9). Catalysed by glucose-6-phosphate isomerase: Pgi (135959915).
(3) D-Fructose 6-phosphate => D-Fructose 1,6-bisphosphate. ATP + D-Fructose 6-phosphate <=> ADP + D-Fructose 1,6-bisphosphate (R00756, EC 2.7.1.11). Catalysed by 6-phosphofructokinase 1: Pfk (135962130).
(4) D-Fructose 1,6-bisphosphate <=> Glycerone phosphate + D-Glyceraldehyde 3-phosphate (R01068, EC 4.1.2.13). Catalysed by fructose-bisphosphate aldolase, class I: Ald1 (135949241).
(5) Glycerone phosphate <=> D-Glyceraldehyde 3-phosphate. D-Glyceraldehyde 3-phosphate <=> Glycerone phosphate (R01015, EC 5.3.1.1). Catalysed by triosephosphate isomerase (TIM): Tpi (135963481).
(6) D-Glyceraldehyde 3-phosphate <=> 3-Phospho-D-glyceroyl phosphate. D-Glyceraldehyde 3-phosphate + Orthophosphate + NAD+ <=> 3-Phospho-D-glyceroyl phosphate + NADH + H+ (R01061, EC 1.2.1.12). Catalysed by glyceraldehyde 3-phosphate dehydrogenase (phosphorylating): Gapdh2 (135957230), 135961834.
(7) 3-Phospho-D-glyceroyl phosphate <=> 3-Phospho-D-glycerate. ATP + 3-Phospho-D-glycerate <=> ADP + 3-Phospho-D-glyceroyl phosphate (R01512, EC 2.7.2.3). Catalysed by phosphoglycerate kinase: 135951173.
(8) 3-Phospho-D-glycerate <=> 2-Phospho-D-glycerate. 2-Phospho-D-glycerate <=> 3-Phospho-D-glycerate (R01518, EC 5.4.2.11). Catalysed by 2,3-bisphosphoglycerate-dependent phosphoglycerate mutase: Pglym78 (135948746), 135964151.
(9) 2-Phospho-D-glycerate <=> Phosphoenolpyruvate. 2-Phospho-D-glycerate <=> Phosphoenolpyruvate + H2O (R00658, EC 4.2.1.11). Catalysed by enolase 1/2/3: Eno (135949976).
(10) Phosphoenolpyruvate => Pyruvate. ATP + Pyruvate <=> ADP + Phosphoenolpyruvate (R00200, EC 2.7.1.40). Catalysed by pyruvate kinase: 135948740.

[Further reactions]
- D-Fructose 1,6-bisphosphate => D-Fructose 6-phosphate. D-Fructose 1,6-bisphosphate + H2O <=> D-Fructose 6-phosphate + Orthophosphate (R00762, EC 3.1.3.11). Catalysed by fructose-1,6-bisphosphatase I: fbp (135952030).
- Pyruvate + Thiamin diphosphate => 2-(alpha-Hydroxyethyl)thiamine diphosphate. Pyruvate + Thiamin diphosphate <=> 2-(alpha-Hydroxyethyl)thiamine diphosphate + CO2 (R00014, EC 1.2.4.1). Catalysed by pyruvate dehydrogenase E1 component subunit beta: Pdhb (135964094).
- 2-(alpha-Hydroxyethyl)thiamine diphosphate + Enzyme N6-(lipoyl)lysine <=> [Dihydrolipoyllysine-residue acetyltransferase] S-acetyldihydrolipoyllysine + Thiamin diphosphate (R03270, EC 1.2.4.1). Catalysed by pyruvate dehydrogenase E1 component subunit beta: Pdhb.
- [Dihydrolipoyllysine-residue acetyltransferase] S-acetyldihydrolipoyllysine <=> Acetyl-CoA + Enzyme N6-(dihydrolipoyl)lysine. Acetyl-CoA + Enzyme N6-(dihydrolipoyl)lysine <=> CoA + [Dihydrolipoyllysine-residue acetyltransferase] S-acetyldihydrolipoyllysine (R02569, EC 2.3.1.12). Catalysed by pyruvate dehydrogenase E2 component (dihydrolipoyllysine-residue acetyltransferase): muc (135952374).
- Enzyme N6-(dihydrolipoyl)lysine <=> Enzyme N6-(lipoyl)lysine. Enzyme N6-(dihydrolipoyl)lysine + NAD+ <=> Enzyme N6-(lipoyl)lysine + NADH + H+ (R07618, EC 1.8.1.4). Catalysed by dihydrolipoyl dehydrogenase: 135955782.
- beta-D-Glucose => beta-D-Glucose 6-phosphate. ATP + beta-D-Glucose <=> ADP + beta-D-Glucose 6-phosphate (R01600, EC 2.7.1.1). Catalysed by hexokinase: 135949037, Hex-C, 135963693.
- beta-D-Glucose <=> beta-D-Glucose 6-phosphate. beta-D-Glucose + ADP <=> beta-D-Glucose 6-phosphate + AMP (R09086, EC 2.7.1.147). Catalysed by ADP-dependent glucokinase: 135953449.
- alpha-D-Glucose 6-phosphate => alpha-D-Glucose. alpha-D-Glucose 6-phosphate + H2O <=> alpha-D-Glucose + Orthophosphate (R01788, EC 3.1.3.9). Catalysed by glucose-6-phosphatase: G6P (135950758).
- alpha-D-Glucose 6-phosphate <=> beta-D-Glucose 6-phosphate (R02739, EC 5.1.3.15, 5.3.1.9). Catalysed by glucose-6-phosphate 1-epimerase: 135952680; glucose-6-phosphate isomerase: Pgi.
- alpha-D-Glucose 6-phosphate <=> beta-D-Fructose 6-phosphate (R02740, EC 5.3.1.9). Catalysed by glucose-6-phosphate isomerase: Pgi.
- 2,3-Bisphospho-D-glycerate => 2-Phospho-D-glycerate. 2,3-Bisphospho-D-glycerate + H2O <=> 2-Phospho-D-glycerate + Orthophosphate (R09532, EC 3.1.3.80). Catalysed by multiple inositol-polyphosphate phosphatase / 2,3-bisphosphoglycerate 3-phosphatase: Mipp1 (135955185), Mipp2 (135957175).
- Acetate => Acetyl-CoA. ATP + Acetate + CoA <=> AMP + Diphosphate + Acetyl-CoA (R00235, EC 6.2.1.1). Catalysed by acetyl-CoA synthetase: AcCoAS (135953495).
- Acetaldehyde <=> Acetate. Acetaldehyde + NAD+ + H2O <=> Acetate + NADH + H+ (R00710, EC 1.2.1.3). Catalysed by aldehyde dehydrogenase (NAD+): Aldh (135959900), 135963910; aldehyde dehydrogenase family 7 member A1: Aldh7A1 (135955885).
- Acetaldehyde <=> Acetate. Acetaldehyde + NADP+ + H2O <=> Acetate + NADPH + H+ (R00711, EC 1.2.1.5). Catalysed by aldehyde dehydrogenase (NAD(P)+): Aldh-III (135961979).
- (S)-Lactate <=> Pyruvate. (S)-Lactate + NAD+ <=> Pyruvate + NADH + H+ (R00703, EC 1.1.1.27). Catalysed by L-lactate dehydrogenase: Ldh (135954279).
- Ethanol <=> Acetaldehyde. Ethanol + NADP+ <=> Acetaldehyde + NADPH + H+ (R00746, EC 1.1.1.2). Catalysed by alcohol dehydrogenase (NADP+): 135955767.
- Ethanol <=> Acetaldehyde. Ethanol + NAD+ <=> Acetaldehyde + NADH + H+ (R00754, EC 1.1.1.1). Catalysed by S-(hydroxymethyl)glutathione dehydrogenase / alcohol dehydrogenase: Fdh (135949311).
- D-Glucose 1-phosphate <=> alpha-D-Glucose 6-phosphate (R00959, EC 5.4.2.2). Catalysed by phosphoglucomutase: Pgm1 (135954726), Pgm2a (135959909).

[Modules complete in this genome]
- Glycolysis, core module involving three-carbon compounds (M00002)
- Gluconeogenesis, oxaloacetate => fructose-6P (M00003)
- Glycolysis (Embden-Meyerhof pathway), glucose => pyruvate (M00001)
